Thiamine diphosphate biosynthesis in Citrobacter rodentium ICC168

Class: Cofactor biosynthesis. Proteins placed by automatic annotation (unreviewed entries).

Sub-pathway: 4-methyl-5-(2-phosphoethyl)-thiazole from 5-(2-hydroxyethyl)-4-methylthiazole
Step 1 of 1: hydroxyethylthiazole kinase (EC 2.7.1.50). Genes: thiM (ROD_22281, D2TQP5)
  5-(2-hydroxyethyl)-4-methylthiazole + ATP = 4-methyl-5-(2-phosphooxyethyl)-thiazole + ADP + H(+) [RHEA:24212]

Sub-pathway: thiamine phosphate from 4-amino-2-methyl-5-diphosphomethylpyrimidine and 4-methyl-5-(2-phosphoethyl)-thiazole
Step 1 of 1: thiamine phosphate synthase (EC 2.5.1.3). Genes: thiE (ROD_37591, D2TTG5)
  2-[(2R,5Z)-2-carboxy-4-methylthiazol-5(2H)-ylidene]ethyl phosphate + 4-amino-2-methyl-5-(diphosphooxymethyl)pyrimidine + 2 H(+) = thiamine phosphate + CO2 + diphosphate [RHEA:47844]
  2-(2-carboxy-4-methylthiazol-5-yl)ethyl phosphate + 4-amino-2-methyl-5-(diphosphooxymethyl)pyrimidine + 2 H(+) = thiamine phosphate + CO2 + diphosphate [RHEA:47848]
  4-methyl-5-(2-phosphooxyethyl)-thiazole + 4-amino-2-methyl-5-(diphosphooxymethyl)pyrimidine + H(+) = thiamine phosphate + diphosphate [RHEA:22328]

Sub-pathway: thiamine phosphate from thiamine
Step 1 of 1: thiamine kinase (EC 2.7.1.89). Genes: thiK (ROD_11681, D2TTU0)
  thiamine + ATP = thiamine phosphate + ADP + H(+) [RHEA:12012]

Sub-pathway: thiamine diphosphate from thiamine phosphate
Step 1 of 1: thiamine-phosphate kinase (EC 2.7.4.16). Genes: thiL (ROD_04661, D2TL04)
  thiamine phosphate + ATP = thiamine diphosphate + ADP [RHEA:15913]

Not placed at a step:
Member: tRNA uracil 4-sulfurtransferase (EC 2.8.1.4). Genes: thiI (ROD_04721, D2TL10)
  [ThiI sulfur-carrier protein]-S-sulfanyl-L-cysteine + a uridine in tRNA + 2 reduced [2Fe-2S]-[ferredoxin] + ATP + H(+) = [ThiI sulfur-carrier protein]-L-cysteine + a 4-thiouridine in tRNA + 2 oxidized [2Fe-2S]-[ferredoxin] + AMP + diphosphate [RHEA:24176]
  [ThiS sulfur-carrier protein]-C-terminal Gly-Gly-AMP + S-sulfanyl-L-cysteinyl-[cysteine desulfurase] + AH2 = [ThiS sulfur-carrier protein]-C-terminal-Gly-aminoethanethioate + L-cysteinyl-[cysteine desulfurase] + A + AMP + 2 H(+) [RHEA:43340]
Member: phosphomethylpyrimidine synthase (EC 4.1.99.17). Genes: thiC (ROD_37581, D2TTG4)
  5-amino-1-(5-phospho-beta-D-ribosyl)imidazole + S-adenosyl-L-methionine = 4-amino-2-methyl-5-(phosphooxymethyl)pyrimidine + CO + 5'-deoxyadenosine + formate + L-methionine + 3 H(+) [RHEA:24840]
Member: thiazole synthase (EC 2.8.1.10). Genes: thiG (ROD_37621, D2TTG8)
  [ThiS sulfur-carrier protein]-C-terminal-Gly-aminoethanethioate + 2-iminoacetate + 1-deoxy-D-xylulose 5-phosphate = [ThiS sulfur-carrier protein]-C-terminal Gly-Gly + 2-[(2R,5Z)-2-carboxy-4-methylthiazol-5(2H)-ylidene]ethyl phosphate + 2 H2O + H(+) [RHEA:26297]
Other members. Genes: thiD (ROD_22271, D2TQP4)
